Organism: Bacteroides sp. 1_1_14
Category: Metabolite Pathway / Metabolic
Propagated by homology from SMP0000791

## Description
L-Alanine is an essential component of both proteins and Peptidoglycan. Peptidoglycan also contain about three molecules of D-alanine for every L-alanine, comprising of only about 10% of the total alanine synthesized flowing into peptidoglycan. (More info can be found at L-alanine metabolism pathway: PW000788 or SMP0000810) In this pathway, D-amino acid dehydrogenase degrades D-alanine to form pyruvate, pyruvate then serving as a source of carbon for central metabolism. D-alanine can be formed by either biosynthetic alanine racemase or catabolic alanine racemase. D-alanine is required for forming cell wall peptidoglycan (murein). D-alanine is metabolized by ATP driven D-alanine ligase A and B resulting in D-alanyl-D-alanine. This product is incorporated into peptidoglycan biosynthesis.

## Proteins
D-alanine--D-alanine ligase; 2-dehydropantoate 2-reductase; Pyruvate dehydrogenase

## Genes in the diagram
HMPREF9007_01656, HMPREF9007_02500, HMPREF9007_04599

## Compounds and other labels in the diagram
1,6-Anhydrous-N-Acetylmuramyl-tetrapeptide; 1,6-Anhydrous-N-Acetylmuramyl-tripeptide; Adenosine diphosphate; Adenosine triphosphate; Ammonium; an electron-transfer quinone; Aspartate; D-Alanine; D-Alanyl-D-alanine; electron-transfer quinol; L-Alanine;  L-Glutamate; Ornithine; Phosphate; Pyruvic acid; quinol; Quinone; Water

Pathway: D-Alanine Metabolism (SMP0379426)